Organism: Anthoceros agrestis
Source: MapMan bin assignment (PLAZA 5.0)

Genes assigned to this bin (2):
- AagrBONN_evm.TU.Sc2ySwM_117.2612
- AagrBONN_evm.TU.Sc2ySwM_117.2618

MapMan bin: Protein homeostasis > ubiquitin-proteasome system > 26S proteasome > 20S core particle > alpha-type components > component alpha type-1
Identifier: 19.2.5.1.1.1
Parent bin: Protein homeostasis > ubiquitin-proteasome system > 26S proteasome > 20S core particle > alpha-type components
